# Protein homeostasis > autophagy > phagophore expansion > ATG8-phosphatidylethanolamine conjugation system

Organism: Ananas comosus
Source: MapMan bin assignment (PLAZA 5.0)

Protein homeostasis > autophagy > phagophore expansion > ATG8-phosphatidylethanolamine conjugation system > ubiquitin-fold protein (ATG8) (9):
- Aco008437
- Aco013261
- Aco007430
- LOC109713366 (autophagy-related protein 8C-like)
- LOC109718275 (autophagy-related protein 8i-like)
- LOC109714757 (autophagy-related protein 8f-like)
- LOC109720386 (autophagy-related protein 8C-like)
- Aco020913
- LOC109719165 (autophagy-related protein 8i-like)

Protein homeostasis > autophagy > phagophore expansion > ATG8-phosphatidylethanolamine conjugation system > ATG8-maturation peptidase (ATG4) (2):
- Aco010286
- LOC109713042 (cysteine protease ATG4B-like)

Protein homeostasis > autophagy > phagophore expansion > ATG8-phosphatidylethanolamine conjugation system > ATG8-conjugation E2 protein (ATG3) (1):
LOC109707466

Identifier: 19.3.3.4
Parent bin: Protein homeostasis > autophagy > phagophore expansion
Child terms with annotated genes: Protein homeostasis > autophagy > phagophore expansion > ATG8-phosphatidylethanolamine conjugation system > ubiquitin-fold protein (ATG8) (9); Protein homeostasis > autophagy > phagophore expansion > ATG8-phosphatidylethanolamine conjugation system > ATG8-maturation peptidase (ATG4) (2); Protein homeostasis > autophagy > phagophore expansion > ATG8-phosphatidylethanolamine conjugation system > ATG8-conjugation E2 protein (ATG3) (1)
